TRGV1
Organism: Homo sapiens
Evidence: text mining, prediction, high-throughput screens or automatic expansion of pathway diagrams; not curated as such by hand
Identifier: A0A0A0MS02
Protein name: Probable non-functional T cell receptor gamma variable

Text-mined or predicted regulation:
1. Transcription factors without a cited paper, each regulates transcription of TRGV1: CTCF, ZNF263 [PAZAR, DoRothEA confidence D]